Organism: Desulfarculus baarsii DSM 2075, genome GCF_000143965.1 (Thermodesulfobacteriota); 11 of 16 orthologous groups of one pathway present.

- GltA, Citrate synthase (COG0372; EC 2.3.3.16): DEBA_RS07470 (WP_013258312.1, 429 aa)
- AcnA, Aconitase A (COG1048; EC 4.2.1.3): DEBA_RS10935 (WP_013258997.1, 639 aa)
- Icd, Isocitrate dehydrogenase (COG0538; EC 1.1.1.42): DEBA_RS06360 (WP_013258096.1, 406 aa)
- LeuB, Isocitrate dehydrogenase (COG0473; EC 1.1.1.42): DEBA_RS01715 (WP_013257174.1, 330 aa)
- SucD, Succinyl-CoA synthetase, alpha subunit (COG0074; EC 6.2.1.5): DEBA_RS05910 (WP_013258006.1, 289 aa)
- SucC, Succinyl-CoA synthetase, beta subunit (COG0045; EC 6.2.1.5): DEBA_RS05915 (WP_013258007.1, 389 aa)
- SdhA, Succinate dehydrogenase, flavoprotein subunit (COG1053; EC 1.3.5.1): DEBA_RS04930 (WP_013257806.1, 622 aa), DEBA_RS05435 (WP_013257911.1, 592 aa)
- SdhB/FrdB, Succinate dehydrogenase, Fe-S protein subunit (COG0479; EC 1.3.5.1): DEBA_RS05430 (WP_013257910.1, 236 aa)
- TtdA, Fumarate hydratase class I, N-terminal domain (COG1951; EC 4.2.1.2): DEBA_RS05455 (WP_013257915.1, 282 aa)
- FumA, Fumarate hydratase class I, C-terminal domain (COG1838; EC 4.2.1.2): DEBA_RS05450 (WP_013257914.1, 185 aa)
- Mdh, Malate dehydrogenase (COG0039; EC 1.1.1.37): DEBA_RS06825 (WP_013258187.1, 311 aa)
Not found in this genome: AcnB (COG1049), IcdM (COG2838), SucA (COG0567), FumC (COG0114), AllD (COG2055)

Pathway or system: TCA cycle.
